A KEGG organism pathway
Organism: Streptococcus pseudopneumoniae (Prokaryotes > Bacteria > Bacilli > Streptococcus)
Derived from the reference map by orthology, which does not show that the pathway is active here.

[Reactions]
* L-Glutamate <=> Ammonia + 2-Oxoglutarate. L-Glutamate + NADP+ + H2O <=> 2-Oxoglutarate + Ammonia + NADPH + H+ (R00248, EC 1.4.1.4). Catalysed by glutamate dehydrogenase (NADP+): SPPN_06665.
* L-Glutamate => L-Glutamine. ATP + L-Glutamate + Ammonia <=> ADP + Orthophosphate + L-Glutamine (R00253, EC 6.3.1.2). Catalysed by glutamine synthetase: SPPN_02950.
* L-Glutamine => Ammonia + L-Glutamate. L-Glutamine + H2O <=> L-Glutamate + Ammonia (R00256, EC 6.3.5.5). Catalysed by carbamoyl-phosphate synthase large subunit: carB (SPPN_06335); carbamoyl-phosphate synthase small subunit: SPPN_06340.
* L-Glutamine => Carbamoyl phosphate. 2 ATP + L-Glutamine + HCO3- + H2O <=> 2 ADP + Orthophosphate + L-Glutamate + Carbamoyl phosphate (R00575, EC 6.3.5.5). Catalysed by carbamoyl-phosphate synthase large subunit: carB; carbamoyl-phosphate synthase small subunit: SPPN_06340.
* L-Glutamine => D-Glucosamine 6-phosphate. L-Glutamine + D-Fructose 6-phosphate <=> L-Glutamate + D-Glucosamine 6-phosphate (R00768, EC 2.6.1.16). Catalysed by glutamine---fructose-6-phosphate transaminase (isomerizing): SPPN_02020.
* L-Glutamine => 5-Phosphoribosylamine. 5-Phosphoribosylamine + Diphosphate + L-Glutamate <=> L-Glutamine + 5-Phospho-alpha-D-ribose 1-diphosphate + H2O (R01072, EC 2.4.2.14). Catalysed by amidophosphoribosyltransferase: SPPN_00770.
* L-Alanine <=> Pyruvate. L-Alanine + 2-Oxoglutarate <=> Pyruvate + L-Glutamate (R00258, EC 2.6.1.2). Catalysed by alanine-synthesizing transaminase: SPPN_10240.
* L-Aspartate => L-Asparagine. ATP + L-Aspartate + Ammonia <=> AMP + Diphosphate + L-Asparagine (R00483, EC 6.3.1.1). Catalysed by aspartate--ammonia ligase: SPPN_10115.
* L-Asparagine => L-Aspartate. L-Asparagine + H2O <=> L-Aspartate + Ammonia (R00485, EC 3.5.1.1). Catalysed by L-asparaginase: SPPN_10265.
* L-Asparagine => 2-Oxosuccinamate. L-Asparagine + 2-Oxo acid <=> 2-Oxosuccinamate + L-Amino acid (R01346, EC 2.6.1.14). Catalysed by asparagine---oxo-acid transaminase: SPPN_07575.
* L-Aspartate => N6-(1,2-Dicarboxyethyl)-AMP. GTP + IMP + L-Aspartate <=> GDP + Orthophosphate + N6-(1,2-Dicarboxyethyl)-AMP (R01135, EC 6.3.4.4). Catalysed by adenylosuccinate synthase: SPPN_00465.
* N6-(1,2-Dicarboxyethyl)-AMP => Fumarate. N6-(1,2-Dicarboxyethyl)-AMP <=> Fumarate + AMP (R01083, EC 4.3.2.2). Catalysed by adenylosuccinate lyase: SPPN_00825.
* L-Aspartate => N-Carbamoyl-L-aspartate. Carbamoyl phosphate + L-Aspartate <=> Orthophosphate + N-Carbamoyl-L-aspartate (R01397, EC 2.1.3.2). Catalysed by aspartate carbamoyltransferase catalytic subunit: pyrB (SPPN_06345).
* L-Aspartate => N-(L-Arginino)succinate. ATP + L-Citrulline + L-Aspartate <=> AMP + Diphosphate + N-(L-Arginino)succinate (R01954, EC 6.3.4.5). Catalysed by argininosuccinate synthase: SPPN_01120.
* N-(L-Arginino)succinate => Fumarate. N-(L-Arginino)succinate <=> Fumarate + L-Arginine (R01086, EC 4.3.2.1). Catalysed by argininosuccinate lyase: SPPN_01125.

[Compounds on the reference map, across all species]
Ammonia; Pyruvate; L-Glutamate; 2-Oxoglutarate; Oxaloacetate; L-Alanine; Succinate; L-Aspartate; L-Glutamine; Fumarate; L-Asparagine; Citrate; Carbamoyl phosphate; Succinate semialdehyde; 4-Aminobutanoate; D-Glucosamine 6-phosphate; D-Aspartate; N-Carbamoyl-L-aspartate; 2-Oxoglutaramate; N-Acetyl-L-aspartate; 2-Oxosuccinamate; 5-Phosphoribosylamine; N-(L-Arginino)succinate; N6-(1,2-Dicarboxyethyl)-AMP; (S)-1-Pyrroline-5-carboxylate; N-Acetylaspartylglutamate; beta-Citryl-L-glutamate; N-Acetylaspartylglutamylglutamate

This pathway is Alanine, aspartate and glutamate metabolism - Streptococcus pseudopneumoniae.
KEGG pathway std00250
Class: Metabolism > Amino acid metabolism

[Related pathways]
* Glycolysis / Gluconeogenesis; Arginine biosynthesis; Purine metabolism; Pyrimidine metabolism; Glycine, serine and threonine metabolism; Monobactam biosynthesis; Lysine biosynthesis; Arginine and proline metabolism; Cyanoamino acid metabolism; D-Amino acid metabolism; Glutathione metabolism; Amino sugar and nucleotide sugar metabolism; Pyruvate metabolism; Glyoxylate and dicarboxylate metabolism; Butanoate metabolism; C5-Branched dibasic acid metabolism; Nicotinate and nicotinamide metabolism; Pantothenate and CoA biosynthesis; Porphyrin metabolism; Nitrogen metabolism
